Organism: Sequoiadendron giganteum
Source: MapMan bin assignment (PLAZA 5.0)

Genes assigned to this bin (1):
- SEGI_03473

MapMan bin: Photosynthesis > photophosphorylation > chlororespiration > NADH dehydrogenase-like (NDH) complex > assembly and maintenance > assembly factor (CRR9)
Identifier: 1.1.8.1.6.10
Parent bin: Photosynthesis > photophosphorylation > chlororespiration > NADH dehydrogenase-like (NDH) complex > assembly and maintenance
